AMP biosynthesis via salvage pathway in Christiangramia echinicola

Class: Purine metabolism. Proteins placed by automatic annotation (unreviewed entries).

Sub-pathway: AMP from ADP
Step 1 of 1: adenylate kinase (EC 2.7.4.3). Genes: adk (SAMN04488552_1937, A0A1H1P0Q0)
  AMP + ATP = 2 ADP [RHEA:12973]

Sub-pathway: AMP from adenine
Step 1 of 1: adenine phosphoribosyltransferase (EC 2.4.2.7). Genes: apt (SAMN04488552_0633, A0A1H1L9E2)
  AMP + diphosphate = 5-phospho-alpha-D-ribose 1-diphosphate + adenine [RHEA:16609]
